Organism: Marchantia polymorpha
Source: MapMan bin assignment (PLAZA 5.0)

Genes assigned to this bin (1):
- Mapoly0169s0015

MapMan bin: Chromatin organisation > post-translational histone modification > histone acetylation > NuA4 histone acetyltransferase complex > module shared with NuA4/SWR1 complexes > component YAF9
Identifier: 12.3.1.1.5.2
Parent bin: Chromatin organisation > post-translational histone modification > histone acetylation > NuA4 histone acetyltransferase complex > module shared with NuA4/SWR1 complexes
